DTTP biosynthesis in Pedobacter terrae

Class: Pyrimidine metabolism. Proteins placed by automatic annotation (unreviewed entries).

Member: thymidylate synthase (EC 2.1.1.45). Genes: thyA (SAMN05421827_13212, A0A1G8DWT5)
  dUMP + (6R)-5,10-methylene-5,6,7,8-tetrahydrofolate = 7,8-dihydrofolate + dTMP [RHEA:12104]
